A KEGG organism pathway
Organism: Pseudolactococcus raffinolactis (Prokaryotes > Bacteria > Bacilli > Pseudolactococcus)
Derived from the reference map by orthology, which does not show that the pathway is active here.

[Reaction sequence 1 (genes listed for only part of it)]
Step 1: GTP => Formamidopyrimidine nucleoside triphosphate. GTP + H2O <=> Formamidopyrimidine nucleoside triphosphate (R00428, EC 3.5.4.16). Catalysed by GTP cyclohydrolase IA: folE (CMV25_03845).
Step 2: Formamidopyrimidine nucleoside triphosphate => 2,5-Diaminopyrimidine nucleoside triphosphate. Formamidopyrimidine nucleoside triphosphate + H2O <=> 2,5-Diaminopyrimidine nucleoside triphosphate + Formate (R05046, EC 3.5.4.16). Catalysed by GTP cyclohydrolase IA: folE.
Step 3: 2,5-Diaminopyrimidine nucleoside triphosphate <=> 2,5-Diamino-6-(5'-triphosphoryl-3',4'-trihydroxy-2'-oxopentyl)-amino-4-oxopyrimidine (R05048, EC 3.5.4.16). Catalysed by GTP cyclohydrolase IA: folE.
Step 4: 2,5-Diamino-6-(5'-triphosphoryl-3',4'-trihydroxy-2'-oxopentyl)-amino-4-oxopyrimidine => 7,8-Dihydroneopterin 3'-triphosphate. 7,8-Dihydroneopterin 3'-triphosphate + H2O <=> 2,5-Diamino-6-(5'-triphosphoryl-3',4'-trihydroxy-2'-oxopentyl)-amino-4-oxopyrimidine (R04639, EC 3.5.4.16). Catalysed by GTP cyclohydrolase IA: folE.
Step 5: 7,8-Dihydroneopterin 3'-triphosphate => Dihydroneopterin phosphate. Reaction R04638. No gene is listed for this step.
Step 6: Dihydroneopterin phosphate => 7,8-Dihydroneopterin. Reaction R04621. No gene is listed for this step.
Step 7: 7,8-Dihydroneopterin => 6-(Hydroxymethyl)-7,8-dihydropterin. 7,8-Dihydroneopterin <=> Glycolaldehyde + 6-(Hydroxymethyl)-7,8-dihydropterin (R03504, EC 4.1.2.25). Catalysed by 7,8-dihydroneopterin aldolase/epimerase/oxygenase: folB (CMV25_03855).
Step 8: 6-(Hydroxymethyl)-7,8-dihydropterin => 6-Hydroxymethyl-7,8-dihydropterin diphosphate. ATP + 6-(Hydroxymethyl)-7,8-dihydropterin <=> AMP + 6-Hydroxymethyl-7,8-dihydropterin diphosphate (R03503, EC 2.7.6.3). Catalysed by 2-amino-4-hydroxy-6-hydroxymethyldihydropteridine diphosphokinase: folK (CMV25_03850).
Step 9: From the product of step 7: 6-(Hydroxymethyl)-7,8-dihydropterin => Dihydropteroate. 6-(Hydroxymethyl)-7,8-dihydropterin + 4-Aminobenzoate <=> Dihydropteroate + H2O (R03066, EC 2.5.1.15). Catalysed by dihydropteroate synthase: folP (CMV25_03840).
Step 10: From the product of step 8: 6-Hydroxymethyl-7,8-dihydropterin diphosphate => Dihydropteroate. 6-Hydroxymethyl-7,8-dihydropterin diphosphate + 4-Aminobenzoate <=> Diphosphate + Dihydropteroate (R03067, EC 2.5.1.15). Catalysed by dihydropteroate synthase: folP.
Step 11: Dihydropteroate => Dihydrofolate. ATP + Dihydropteroate + L-Glutamate <=> ADP + Orthophosphate + Dihydrofolate (R02237, EC 6.3.2.12, 6.3.2.17). Catalysed by dihydrofolate synthase / folylpolyglutamate synthase: CMV25_09900.
Step 12: Dihydrofolate <=> Tetrahydrofolate. Tetrahydrofolate + NAD+ <=> Dihydrofolate + NADH + H+ (R00936, EC 1.5.1.3). Catalysed by dihydrofolate reductase: CMV25_10485. Alternatively: Tetrahydrofolate + NADP+ <=> Dihydrofolate + NADPH + H+ (R00939, EC 1.5.1.3). Catalysed by dihydrofolate reductase: CMV25_10485.

[Further reactions]
  7,8-Dihydroneopterin => 7,8-Dihydroxanthopterin. 7,8-Dihydroneopterin + Oxygen <=> 7,8-Dihydroxanthopterin + Formate + Glycolaldehyde (R11037, EC 1.13.11.81). Catalysed by 7,8-dihydroneopterin aldolase/epimerase/oxygenase: folB.
  7,8-Dihydroneopterin <=> 7,8-Dihydromonapterin (R11073, EC 5.1.99.8). Catalysed by 7,8-dihydroneopterin aldolase/epimerase/oxygenase: folB.
  Dihydrofolate <=> Folate. Dihydrofolate + NAD+ <=> Folate + NADH + H+ (R02235, EC 1.5.1.3). Catalysed by dihydrofolate reductase: CMV25_10485.
  Folate => Tetrahydrofolate. Tetrahydrofolate + 2 NAD+ <=> Folate + 2 NADH + 2 H+ (R00937, EC 1.5.1.3). Catalysed by dihydrofolate reductase: CMV25_10485.
  Tetrahydrofolate <=> THF-L-glutamate. ATP + Tetrahydrofolate + L-Glutamate <=> ADP + Orthophosphate + THF-L-glutamate (R00942, EC 6.3.2.17). Catalysed by dihydrofolate synthase / folylpolyglutamate synthase: CMV25_09900.
  Folate => Tetrahydrofolate. Tetrahydrofolate + 2 NADP+ <=> Folate + 2 NADPH + 2 H+ (R00940, EC 1.5.1.3). Catalysed by dihydrofolate reductase: CMV25_10485.
  Dihydrofolate <=> Folate. Dihydrofolate + NADP+ <=> Folate + NADPH + H+ (R02236, EC 1.5.1.3). Catalysed by dihydrofolate reductase: CMV25_10485.
  7,8-Dihydrobiopterin => Tetrahydrobiopterin. Tetrahydrobiopterin + NADP+ <=> 7,8-Dihydrobiopterin + NADPH + H+ (R11765, EC 1.5.1.3). Catalysed by dihydrofolate reductase: CMV25_10485.
  Chorismate => 4-Amino-4-deoxychorismate. Chorismate + L-Glutamine <=> 4-Amino-4-deoxychorismate + L-Glutamate (R01716, EC 2.6.1.85). Catalysed by para-aminobenzoate synthetase / 4-amino-4-deoxychorismate lyase: pabB (CMV25_02035).
  4-Amino-4-deoxychorismate => 4-Aminobenzoate. 4-Amino-4-deoxychorismate <=> 4-Aminobenzoate + Pyruvate (R05553, EC 4.1.3.38). Catalysed by para-aminobenzoate synthetase / 4-amino-4-deoxychorismate lyase: pabB.
  THF-polyglutamate <=> THF-polyglutamate. ATP + THF-polyglutamate(n) + L-Glutamate <=> ADP + Orthophosphate + THF-polyglutamate(n+1) (R04241, EC 6.3.2.17). Catalysed by dihydrofolate synthase / folylpolyglutamate synthase: CMV25_09900.

Name of this pathway: Folate biosynthesis - Pseudolactococcus raffinolactis
KEGG pathway lrn00790
Class: Metabolism > Metabolism of cofactors and vitamins
